One subsystem of EMBL GEMs Methyloferula stellata AR4 AR4T, a genome-scale metabolic model of Methyloferula stellata AR4 AR4T: 20 reactions and 21 genes.
The model file names no subsystems; reactions are grouped by the subsystem or pathway that their identifiers have in BiGG, VMH, KEGG or MetaCyc, so a group may be only a fragment of its pathway.

1. 3-deoxy-D-arabino-heptulosonate 7-phosphate synthetase, EC 2.5.1.54
   D-Erythrose 4-phosphate + H2O + Phosphoenolpyruvate => 2-Dehydro-3-deoxy-D-arabino-heptonate 7-phosphate + Phosphate  (cytosol)
   Genes: WP_020175240.1

2. 3-dehydroquinate synthase, EC 4.2.3.4
   2-Dehydro-3-deoxy-D-arabino-heptonate 7-phosphate => 3-Dehydroquinate + Phosphate  (cytosol)
   Genes: WP_020174079.1

3. 3-dehydroquinate dehydratase, irreversible, EC 4.2.1.10
   3-Dehydroquinate => 3-Dehydroshikimate + H2O  (cytosol)
   Genes: WP_020176525.1

4. Shikimate dehydrogenase, EC 1.1.1.282
   3-Dehydroshikimate + H+ + NADPH <=> NADP+ + Shikimate  (cytosol)
   Genes: WP_020173974.1

5. Shikimate kinase, EC 2.7.1.71
   ATP + Shikimate => ADP + H+ + Shikimate 5-phosphate  (cytosol)

6. 3-phosphoshikimate 1-carboxyvinyltransferase, EC 2.5.1.19
   Phosphoenolpyruvate + Shikimate 5-phosphate <=> 5-O-(1-Carboxyvinyl)-3-phosphoshikimate + Phosphate  (cytosol)
   Genes: WP_083931526.1

7. Chorismate synthase, EC 4.2.3.5
   5-O-(1-Carboxyvinyl)-3-phosphoshikimate => Chorismate + Phosphate  (cytosol)
   Genes: WP_020176559.1

8. Anthranilate synthase, EC 4.1.3.27
   Chorismate + L-Glutamine => Anthranilate + L-Glutamate + H+ + Pyruvate  (cytosol)
   Genes: WP_020173367.1 or (WP_020175706.1 and WP_020175711.1)

9. Anthranilate phosphoribosyltransferase, EC 2.4.2.18
   Anthranilate + 5-Phospho-alpha-D-ribose 1-diphosphate => Diphosphate + N-(5-Phospho-D-ribosyl)anthranilate  (cytosol)
   Genes: WP_020173367.1 or WP_020175705.1

10. Phosphoribosylanthranilate isomerase (irreversible), EC 5.3.1.24
   N-(5-Phospho-D-ribosyl)anthranilate => 1-(2-Carboxyphenylamino)-1-deoxy-D-ribulose 5-phosphate  (cytosol)
   Genes: WP_020175098.1

11. Indole-3-glycerol-phosphate synthase, EC 4.1.1.48
   1-(2-Carboxyphenylamino)-1-deoxy-D-ribulose 5-phosphate + H+ => C'-(3-Indolyl)-glycerol 3-phosphate + CO2 + H2O  (cytosol)
   Genes: WP_020175704.1

12. Tryptophan synthase (indoleglycerol phosphate), EC 4.2.1.20
   C'-(3-Indolyl)-glycerol 3-phosphate + L-Serine => Glyceraldehyde 3-phosphate + H2O + L-Tryptophan  (cytosol)
   Genes: WP_020175097.1 and WP_020175119.1

13. Tryptophan synthase (indoleglycerol phosphate), EC 4.2.1.20
   C'-(3-Indolyl)-glycerol 3-phosphate => Glyceraldehyde 3-phosphate + Indole  (cytosol)
   Genes: WP_020175119.1

14. Tryptophan synthase (indole), EC 4.2.1.20
   Indole + L-Serine => H2O + L-Tryptophan  (cytosol)
   Genes: WP_020175097.1

15. Phenylalanine transaminase, EC 2.6.1.9
   2-Oxoglutarate + L-Phenylalanine <=> L-Glutamate + Phenylpyruvate  (cytosol)
   Genes: WP_020174095.1 or WP_020174241.1 or WP_020174243.1 or WP_020174282.1 or WP_020177220.1

16. Tyrosine transaminase, EC 2.6.1.1, 2.6.1.5, 2.6.1.57
   2-Oxoglutarate + L-Tyrosine <=> 3-(4-Hydroxyphenyl)pyruvate + L-Glutamate  (cytosol)
   Genes: WP_020174095.1 or WP_020174243.1 or WP_020174282.1 or WP_020177220.1

17. Indolepyruvate ferredoxin oxidoreductase (phenylpyvurate)
   CoA + Phenylpyruvate + Ferredoxin (oxidized form 4:2) <=> CO2 + H+ + Phenylacetyl-CoA + Ferredoxin (reduced form 4:2)  (cytosol)

18. Chorismate mutase, EC 5.4.99.5
   Chorismate => Prephenate  (cytosol)
   Genes: WP_020174149.1

19. Prephenate dehydrogenase, EC 1.3.1.12
   NAD+ + Prephenate => 3-(4-Hydroxyphenyl)pyruvate + CO2 + NADH  (cytosol)
   Genes: WP_020177221.1 or WP_083931526.1

20. Prephenate dehydratase, EC 4.2.1.91
   H+ + Prephenate => CO2 + H2O + Phenylpyruvate  (cytosol)
   Genes: WP_020174149.1

Subsystem: Tyrosine, Tryptophan, and Phenylalanine Metabolism